# Rnase11
Organism: Mus musculus (translated from human by orthology)
Evidence: text mining, prediction, high-throughput screens or automatic expansion of pathway diagrams; not curated as such by hand
Identifier: Q5GAM9
Protein name: Putative inactive ribonuclease 11

Text-mined or predicted regulation:
1. Transcription factors without a cited paper, each regulates transcription of Rnase11: Cebpa, Ctcf, E2f1, Ets1, Fos, Foxa1, Gata2, Gata3, Hnf4a, Mitf, Prdm14, Stat1, Tfap2c [PAZAR, DoRothEA confidence D]